Organism: Echinicola strongylocentroti. Proteins placed by automatic annotation (unreviewed entries).

Sub-pathway: (S)-dihydroorotate from bicarbonate
Step 1 of 3: carbamoyl-phosphate synthase (glutamine-hydrolyzing) (EC 6.3.5.5); glutaminase (EC 3.5.1.2). Genes: carA (DN752_07670, A0A2Z4IFV3)
  hydrogencarbonate + L-glutamine + 2 ATP + H2O = carbamoyl phosphate + L-glutamate + 2 ADP + phosphate + 2 H(+) [RHEA:18633]
  L-glutamine + H2O = L-glutamate + NH4(+) [RHEA:15889]
Step 2 of 3: aspartate carbamoyltransferase (EC 2.1.3.2). Genes: pyrB (DN752_06440, A0A2Z4IFX4)
  carbamoyl phosphate + L-aspartate = N-carbamoyl-L-aspartate + phosphate + H(+) [RHEA:20013]

Sub-pathway: orotate from (S)-dihydroorotate (quinone route)
Step 1 of 1: dihydroorotate dehydrogenase (quinone) (EC 1.3.5.2). Genes: pyrD (DN752_15045, A0A2Z4IQV7)
  (S)-dihydroorotate + a quinone = orotate + a quinol [RHEA:30187]

Sub-pathway: UMP from orotate
Step 1 of 2: orotate phosphoribosyltransferase (EC 2.4.2.10). Genes: pyrE (DN752_16715, A0A2Z4IL09)
  orotidine 5'-phosphate + diphosphate = orotate + 5-phospho-alpha-D-ribose 1-diphosphate [RHEA:10380]
Step 2 of 2: orotidine-5'-phosphate decarboxylase (EC 4.1.1.23). Genes: pyrF (DN752_15060, A0A2Z4IQQ6)
  orotidine 5'-phosphate + H(+) = UMP + CO2 [RHEA:11596]

Pathway: UMP biosynthesis via de novo pathway (pyrimidine metabolism) in Echinicola strongylocentroti.
